# Cell wall organisation > sporopollenin > biosynthesis > transcriptional key regulator (MS188)

Organism: Sorghum bicolor
Source: MapMan bin assignment (PLAZA 5.0)

Genes assigned to this bin (1):
- LOC8058687 (transcription factor MYB80)

Identifier: 21.8.1.2
Parent bin: Cell wall organisation > sporopollenin > biosynthesis
